Methylglyoxal degradation in Alterirhizorhabdus solaris

Class: Secondary metabolite metabolism. Proteins placed by automatic annotation (unreviewed entries).

Sub-pathway: (R)-lactate from methylglyoxal
Step 2 of 2: hydroxyacylglutathione hydrolase (EC 3.1.2.6). Genes: gloB (FOY91_01315, A0A558RCV8)
  an S-(2-hydroxyacyl)glutathione + H2O = a 2-hydroxy carboxylate + glutathione + H(+) [RHEA:21864]
